Organism: Cyanidioschyzon merolae
Source: MapMan bin assignment (Mercator4 X4, Ensembl Plants 39)

Genes assigned to this bin (1):
- CYME_CMD185C (TATA-box binding protein-associated factor 13)

MapMan bin: RNA biosynthesis > RNA polymerase II-dependent transcription > SAGA transcription co-activator complex > SPT3/TAF13 component
Identifier: 15.3.5.18
Parent bin: RNA biosynthesis > RNA polymerase II-dependent transcription > SAGA transcription co-activator complex
